# Novobiocin biosynthesis - Candidatus Methanospirare jalkutatii
KEGG pathway mjk00401
Organism: Candidatus Methanospirare jalkutatii (Prokaryotes > Archaea > Methanobacteriota > Methanospirare)
Projected from a reference pathway through KEGG orthologs, so not all of it need apply to this organism.
Only part of this genome's gene assignments is listed here.
Class: Metabolism > Biosynthesis of other secondary metabolites

Reactions:
  L-Tyrosine <=> 3-(4-Hydroxyphenyl)pyruvate. L-Tyrosine + 2-Oxoglutarate <=> 3-(4-Hydroxyphenyl)pyruvate + L-Glutamate (R00734, EC 2.6.1.9). Catalysed by histidinol-phosphate aminotransferase: hisC (N2V74_00965), hisC (N2V74_02570), hisC (N2V74_03290), hisC (N2V74_04895), N2V74_07820.
  Prephenate => 3-(4-Hydroxyphenyl)pyruvate. Prephenate + NAD+ <=> 3-(4-Hydroxyphenyl)pyruvate + CO2 + NADH + H+ (R01728, EC 1.3.1.12). Catalysed by chorismate mutase / prephenate dehydrogenase: N2V74_01235.
